Organism: Shewanella loihica PV-4. Proteins placed by automatic annotation (unreviewed entries).

Other members. Genes: Shew_1068 (A3QBU1)

Pathway: L-tyrosine biosynthesis (amino-acid biosynthesis) in Shewanella loihica PV-4.
